Organism: Levilactobacillus acidifarinae DSM 19394 = JCM 15949. Proteins placed by automatic annotation (unreviewed entries).

Member: thymidylate synthase (EC 2.1.1.45). Genes: thyA (FD25_GL000596, A0A0R1LR96)
  dUMP + (6R)-5,10-methylene-5,6,7,8-tetrahydrofolate = 7,8-dihydrofolate + dTMP [RHEA:12104]

Pathway: dTTP biosynthesis (pyrimidine metabolism) in Levilactobacillus acidifarinae DSM 19394 = JCM 15949.
